# Hypertrophic cardiomyopathy - Theropithecus gelada (gelada)
KEGG pathway tge05410
Organism: Theropithecus gelada (gelada) (Eukaryotes > Animals > Mammals > Primates)
Genes are placed on KEGG's reference pathway by orthology. The organism may not use every step.
Class: Human Diseases > Cardiovascular disease

Hypertrophic cardiomyopathy (HCM) is a primary myocardial disorder with an autosomal dominant pattern of inheritance that is characterized by hypertrophy of the left ventricles with histological features of myocyte hypertrophy, myfibrillar disarray, and interstitial fibrosis. HCM is one of the most common inherited cardiac disorders, with a prevalence in young adults of 1 in 500. Hundreds of mutations in the genes that encode protein constituents of the sarcomere have been identified in HCM. These mutations increase the Ca2+ sensitivity of cardiac myofilaments. Increased myofilament Ca2+ sensitivity is expected to increase the ATP utilization by actomyosin at submaximal Ca2+ concentrations, which might cause an imbalance in energy supply and demand in the heart under severe stress. The inefficient use of ATP suggests that an inability to maintain normal ATP levels could be the central abnormality. This theory might be supported by the discovery of the role of a mutant PRKAG2 gene in HCM, which in active form acts as a central sensing mechanism protecting cells from depletion of ATP supplies. The increase in the myfilament Ca2+ sensitivity well account for the diastolic dysfunction of model animals as well as human patients of HCM. It has been widely proposed that left ventricular hypertrophy is not a primary manifestation but develops as compensatory response to sarcomere dysfunction.

Interactions and regulation (reference wiring, genes placed by orthology)
* LAMA1/LAMA2 binds DAG1.
* DAG1 binds DAG1.
* DAG1 binds DMD.
* DMD binds ACTG1 group (ACTG1, ACTB, 112611351 [ACTB_G1], 112617717 [ACTB_G1], 112629346 [ACTB_G1], 112630227 [ACTB_G1]).
* ITGB1 group (ITGB1, ITGB3, ITGB4, ITGB5, ITGB6, ITGB7, ITGB8) binds ACTG1 group.
* SSPN binds the complex of SGCD + SGCG/SGCZ + SGCB + SGCA/SGCE.
* DTNA binds the complex of SNTA1/SNTB2/SNTB1 + NOS1 + DMD.
* CAV3 binds NOS1.
* TNNC1 binds TNNI3 and TNNT2.
* TNNT2 binds TNNI3 and TPM1 group (TPM1, TPM2, TPM3, TPM4, 112634916 [TPM3], 112626369 [TPM4]).
* TNNI3 binds ACTC1.
* ACTC1 binds TPM1 group and MYH6/MYH7.
* MYH6/MYH7 binds MYL3.
* MYBPC3 binds MYH6/MYH7.

Genes
* ACE (112609814): angiotensin-converting enzyme isoform X1 [K01283; EC 3.4.15.1]
* TNF (112622917): tumor necrosis factor [K03156]
* CACNA1C (112634000): voltage-dependent L-type calcium channel subunit alpha-1C isoform X1 [K04850]
* CACNA1D (112618467): voltage-dependent L-type calcium channel subunit alpha-1D isoform X1 [K04851]
* CACNA1F (112614995): voltage-dependent L-type calcium channel subunit alpha-1F [K04853]
* CACNA1S (112625837): voltage-dependent L-type calcium channel subunit alpha-1S [K04857]
* CACNA2D1 (112621007): voltage-dependent calcium channel subunit alpha-2/delta-1 isoform X1 [K04858]
* CACNA2D2 (112618240): voltage-dependent calcium channel subunit alpha-2/delta-2 isoform X1 [K04859]
* CACNA2D3 (112619238): voltage-dependent calcium channel subunit alpha-2/delta-3 isoform X1 [K04860]
* CACNA2D4 (112634396): voltage-dependent calcium channel subunit alpha-2/delta-4 [K04861]
* CACNB1 (112610281): LOW QUALITY PROTEIN: voltage-dependent L-type calcium channel subunit beta-1 [K04862]
* CACNB2 (112631593): voltage-dependent L-type calcium channel subunit beta-2 isoform X1 [K04863]
* CACNB3 (112634725): voltage-dependent L-type calcium channel subunit beta-3 isoform X1 [K04864]
* CACNB4 (112636036): voltage-dependent L-type calcium channel subunit beta-4 isoform X1 [K04865]
* CACNG1 (112609815): voltage-dependent calcium channel gamma-1 subunit [K04866]
* CACNG2 (112633248): voltage-dependent calcium channel gamma-2 subunit [K04867]
* CACNG3 (112614191): voltage-dependent calcium channel gamma-3 subunit [K04868]
* CACNG4 (112609490): voltage-dependent calcium channel gamma-4 subunit [K04869]
* CACNG5 (112609916): voltage-dependent calcium channel gamma-5 subunit [K04870]
* CACNG6 (112613267): voltage-dependent calcium channel gamma-6 subunit isoform X1 [K04871]
* CACNG7 (112613221): voltage-dependent calcium channel gamma-7 subunit [K04872]
* CACNG8 (112611925): voltage-dependent calcium channel gamma-8 subunit [K04873]
* RYR2 (112634420): ryanodine receptor 2 [K04962]
* IL6 (112621592): interleukin-6 isoform X1 [K05405]
* IGF1 (112635504): insulin-like growth factor I isoform X1 [K05459]
* LAMA1 (112611389): laminin subunit alpha-1 [K05637]
* LAMA2 (112622484): LOW QUALITY PROTEIN: laminin subunit alpha-2 [K05637]
* ACTG1 (112609651): actin, cytoplasmic 2 isoform X1 [K05692]
* 112611351: actin, cytoplasmic 1 isoform X1 [K05692]
* 112617717: actin, cytoplasmic 2-like [K05692]
* 112629346: actin, cytoskeletal 4-like [K05692]
* 112630227: LOW QUALITY PROTEIN: actin, alpha skeletal muscle-like [K05692]
* ACTB (112634325): actin, cytoplasmic 1 isoform X1 [K05692]
* ITGB1 (112631395): integrin beta-1 [K05719]
* SLC8A1 (112604879): sodium/calcium exchanger 1 isoform X1 [K05849]
* SLC8A2 (112612765): sodium/calcium exchanger 2 isoform X1 [K05849]
* SLC8A3 (112628706): sodium/calcium exchanger 3 isoform X1 [K05849]
* ATP2A3 (112609647): sarcoplasmic/endoplasmic reticulum calcium ATPase 3 isoform X1 [K05853; EC 7.2.2.10]
* ATP2A1 (112613732): sarcoplasmic/endoplasmic reticulum calcium ATPase 1 isoform X1 [K05853; EC 7.2.2.10]
* ATP2A2 (112633960): sarcoplasmic/endoplasmic reticulum calcium ATPase 2 isoform X1 [K05853; EC 7.2.2.10]
* TNNC1 (112618209): troponin C, slow skeletal and cardiac muscles [K05865]
* DAG1 (112618331): dystroglycan [K06265]
* ITGA2B (112609387): integrin alpha-IIb [K06476]
* ITGA1 (112625833): integrin alpha-1 [K06480]
* ITGA2 (112627002): integrin alpha-2 [K06481]
* ITGA3 (112609718): integrin alpha-3 [K06482]
* ITGA4 (112636662): integrin alpha-4 isoform X1 [K06483]
* ITGA5 (112633971): integrin alpha-5 [K06484]
* ITGA6 (112635986): integrin alpha-6 isoform X1 [K06485]
* ITGAV (112635941): integrin alpha-V isoform X1 [K06487]
* ITGB3 (112609798): integrin beta-3 isoform X1 [K06493]
* ITGB4 (112609816): integrin beta-4 [K06525]
* ITGA7 (112634359): integrin alpha-7 [K06583]
* ITGA8 (112631486): integrin alpha-8 isoform X1 [K06584]
* ITGA9 (112619598): integrin alpha-9 [K06585]
* ITGA10 (112618275): integrin alpha-10 isoform X1 [K06586]
* ITGA11 (112627473): integrin alpha-11 [K06587]
* ITGB5 (112618319): integrin beta-5 isoform X1 [K06588]
* ITGB6 (112636148): integrin beta-6 isoform X1 [K06589]
* ITGB7 (112634533): integrin beta-7 [K06590]
* ITGB8 (112621284): integrin beta-8 isoform X1 [K06591]
* PRKAA2 (112613701): 5'-AMP-activated protein kinase catalytic subunit alpha-2 [K07198; EC 2.7.11.31]
* PRKAA1 (112626017): 5'-AMP-activated protein kinase catalytic subunit alpha-1 isoform X1 [K07198; EC 2.7.11.31]
* PRKAB2 (112618609): 5'-AMP-activated protein kinase subunit beta-2 [K07199]
* PRKAB1 (112634124): 5'-AMP-activated protein kinase subunit beta-1 [K07199]
* PRKAG2 (112620461): 5'-AMP-activated protein kinase subunit gamma-2 isoform X1 [K07200]
* PRKAG1 (112634045): 5'-AMP-activated protein kinase subunit gamma-1 isoform X1 [K07200]
* PRKAG3 (112636403): 5'-AMP-activated protein kinase subunit gamma-3 [K07200]
* DES (112636742): desmin isoform X1 [K07610]
* 112634916: tropomyosin alpha-3 chain-like isoform X1 [K09290]
* TPM3 (112636488): tropomyosin alpha-3 chain isoform X1 [K09290]
* AGT (112628065): angiotensinogen isoform X1 [K09821]
* DMD (112615158): dystrophin [K10366]
* TPM1 (112627642): tropomyosin alpha-1 chain isoform X1 [K10373]
* TPM2 (112608720): tropomyosin beta chain isoform X1 [K10374]
* TPM4 (112613359): tropomyosin alpha-4 chain isoform X1 [K10375]
* 112626369: tropomyosin alpha-4 chain-like [K10375]
* TNNI3 (112612647): troponin I, cardiac muscle [K12044]
* TNNT2 (112634967): troponin T, cardiac muscle isoform X1 [K12045]
* ACTC1 (112627532): actin, alpha cardiac muscle 1 isoform X1 [K12314]
* SGCD (112626579): delta-sarcoglycan isoform X1 [K12563]
* SGCG (112610952): gamma-sarcoglycan [K12564]
* SGCA (112609164): alpha-sarcoglycan isoform X1 [K12565]
* SGCB (112624828): beta-sarcoglycan isoform X1 [K12566]
* TTN (112636739): titin isoform X1 [K12567; EC 2.7.11.1]
* MYBPC3 (112606348): myosin-binding protein C, cardiac-type isoform X1 [K12568]
* EMD (112615097): emerin isoform X1 [K12569]
* LMNA (112614462): lamin isoform X1 [K12641]
* MYL3 (112618748): myosin light chain 3 [K12749]
* CAV3 (112619594): caveolin-3 [K12959]
* NOS1 (112634545): nitric oxide synthase, brain [K13240; EC 1.14.13.39]
* TGFB1 (112612158): transforming growth factor beta-1 isoform X1 [K13375]
* TGFB2 (112636300): transforming growth factor beta-2 isoform X1 [K13376]
* TGFB3 (112629301): transforming growth factor beta-3 [K13377]
* EDN1 (112623785): endothelin-1 [K16366]
* MYH6 (112628433): myosin-6 [K17751]
* MYH7 (112628434): myosin-7 [K17751]
* SSPN (112634633): sarcospan isoform X1 [K22194]
* SNTA1 (112632757): alpha-1-syntrophin isoform X1 [K24063]
* SNTB2 (112614433): beta-2-syntrophin [K24064]
* SNTB1 (112629881): beta-1-syntrophin [K24064]
* DTNA (112611341): dystrobrevin alpha isoform X1 [K26998]
* SGCE (112621132): epsilon-sarcoglycan isoform X1 [K27061]
* SGCZ (112630258): zeta-sarcoglycan isoform X1 [K27062]
